A KEGG organism pathway
Organism: Limnobaculum zhutongyuii (Prokaryotes > Bacteria > Enterobacteria > Limnobaculum)
The steps and any description are KEGG's general ones. This genome's genes are matched to them by orthology.

## Genes
EKN56_13895: D-alanine--D-alanine ligase [K01921; EC 6.3.2.4]
alr (EKN56_16565): alanine racemase [K01775; EC 5.1.1.1]
murF (EKN56_13925): UDP-N-acetylmuramoyl-tripeptide--D-alanyl-D-alanine ligase [K01929; EC 6.3.2.10]
EKN56_13920: phospho-N-acetylmuramoyl-pentapeptide-transferase [K01000; EC 2.7.8.13]
murG (EKN56_13905): undecaprenyldiphospho-muramoylpentapeptide beta-N-acetylglucosaminyltransferase [K02563; EC 2.4.1.227]
EKN56_09775: vancomycin resistance protein [K18346]

Name of this pathway: Vancomycin resistance - Limnobaculum zhutongyuii
KEGG pathway prag01502
Class: Human Diseases > Drug resistance: antimicrobial
